Organism: Arabidopsis thaliana
Source: AraCyc 15.0
This pathway was predicted computationally in this organism.

Reaction steps:
1. H+ + prephenate => 2-oxo-3-phenylpropanoate + H2O + CO2 (EC 4.2.1.51)
   enzyme: prephenate dehydratase, encoded by AT1G11790.1, AT2G27820.1, AT3G07630.1; evidence: computational
   enzyme: prephenate dehydratase, encoded by AT1G08250.1; located in chloroplast; evidence: computational
2. L-phenylalanine + 2-oxoglutarate <=> 2-oxo-3-phenylpropanoate + L-glutamate (EC 2.6.1.57)
   enzyme: tyrosine transaminase, encoded by AT5G53970.1; evidence: author statement, PMID 16008101
   enzyme: L-phenylalanine:2-oxoglutarate aminotransferase, encoded by TAA1 (AT1G70560.1); evidence: experimental, PMID 18394996
   enzyme: aromatic-amino-acid transaminase, encoded by ACS10 (AT1G62960.1), ACS12 (AT5G51690.1); evidence: experimental, PMID 12968022
   follows step 3
3. 2-oxo-3-phenylpropanoate + L-tyrosine <=> L-phenylalanine + 4-hydroxyphenylpyruvate (EC 2.6.1)
   enzyme: tyrosine transaminase, encoded by AT5G53970.1
   follows step 1
4. 4-hydroxyphenylpyruvate + oxygen => CO2 + homogentisate (EC 1.13.11.27)
   enzyme: 4-hydroxyphenylpyruvate dioxygenase, encoded by PDS1 (AT1G06570.1); cofactors: Fe2+, L-ascorbate; located in cytosol; evidence: experimental, PMID 10198110, 10858299, 9701587. Note: The Km for 4-Hydroxyphenylpyruvate is 5-8 uM. The optimum pH is between 6.5 and 7.5. The enzyme activity requires ascorbate[PMID 10198110].   Kinetic study with purified carrot HPPD shows that diketonitrile of isoxaflutole is a competitive inhibitor. It binds to HPPD irreversibly. Non-heme ferrous iron is required for the enzyme activity, as well as for inhibitor binding[PMID 10858299].

Genes (9): ADT1, PD1, ADT2, ADT6, TAT7, TAA1, ACS10, ACS12, PDS1

The pathway described above is: L-phenylalanine biosynthesis III (cytosolic, plants)

Identifier: PWY-7432
Pathway class: L-phenylalanine Biosynthesis
Evidence: computational

Summary:
Supporting evidence for this pathway in Arabidopsis thaliana col: Enzyme(s) that catalyzes one or more of the key reactions in this pathway were predicted in Arabidopsis thaliana col. 

Summary from MetaCyc:

Phenylalanine is one of the three proteinogenic aromatic amino acids produced only in plants and microorganisms which represents a central metabolite to which a major portion (~30%) of the carbon flux from photosynthesis is being directed [PMID 22554242]. Moreover, L-phenylalanine is precursor for a plethora of compounds which have been shown to be involved in plant defense (flavonoids - [PMID 11743081, 22404468]), signaling and protection (isoflavonoids - [PMID 12644640, 20921162]), reproduction (phenylpropanoids and volatiles - [PMID 20035037]) and general plant fitness (e.g. vitamin E - vitamin E biosynthesis (tocopherols); plastoquinone - plastoquinol-9 biosynthesis I; suberin - suberin monomers biosynthesis). 

The biosynthesis of L-phenylalanine has been known to comprise two major pathways, the pathway in plants via L-arogenate [PMID 20215586, 17726025] and the pathway via 2-oxo-3-phenylpropanoate utilized in microbes [PMID 15753077]. The plant pathway has been claimed to occur exclusively in plastids (reviewed in [PMID 22554242]). 

However, this all-plastidal paradigm was challenged when a cytosolic aromatic amino acid transaminase (PPY-AT) was detected in Petunia x hybrida which significantly contributed to the cellular L-phenylalanine biosynthesis. The PPY-AT was shown to exhibit an unusual substrate preference for L-tyrosine as amino donor and 2-oxo-3-phenylpropanoate as substrate forming L-phenylalanine and 4-hydroxyphenylpyruvate. Although PPY-AT also could utilize L-glutamate for L-phenylalanine formation the catalytic efficiency was clearly lower. The tyrosine:phenylpyruvate aminotransferase also catalyzed the corresponding reverse reactions with both co-substrates, i.e. 4-hydroxyphenylpyruvate and 2-oxoglutarate, respectively but with considerably less activity. The new cytosolic aromatic amino acid transaminase step was discussed as mediator for the interconnection of L-tyrosine catabolismus and L-phenylalanine anabolismus which will add another level of complexity to L-phenylalanine metabolism in plants [PMID 24270997]. The exactly same forward and reverse reactions were also carried out by a Cucumis melo aromatic amino acid transaminase [PMID 24270997] which had been previously reported to be involved in the formation of L-phenylalanine-derived volatiles in melon [PMID 20065117]. 

The generated 4-hydroxyphenylpyruvate produced in the forward reaction with 2-oxo-3-phenylpropanoate and L-tyrosine has been proposed to be involved in the formation of homogentisate which in turn for example feeds into vitamin E (tocopherols and tocotrienols) biosynthesis (e.g. vitamin E biosynthesis (tocotrienols)) [PMID 24270997]. The preceding enzymatic step in the pathway converting prephenate to 2-oxo-3-phenylpropanoate catalyzed by prephenyl dehydratase (PDT) remains to be elucidated although the catalytic activity was observed in extracts from Petunia petals [PMID 24270997].
